# Rsa1.0_01405.1_g00007.1 targets

Organism: Raphanus sativus
Source: PlantRegMap
Method: promoter motif matches that lie in conserved elements or pass the FunTFBS conservation filter

Targets with a functional binding site (FunTFBS) (14):
Rsa1.0_00419.1_g00022.1, Rsa1.0_01947.1_g00001.1, Rsa1.0_00119.1_g00030.1, Rsa1.0_01110.1_g00011.1, Rsa1.0_06488.1_g00003.1, Rsa1.0_03420.1_g00004.1, Rsa1.0_00287.1_g00009.1, Rsa1.0_01194.1_g00009.1, Rsa1.0_02428.1_g00001.1, Rsa1.0_00055.1_g00073.1, Rsa1.0_00516.1_g00012.1, Rsa1.0_00476.1_g00049.1, Rsa1.0_00430.1_g00005.1, Rsa1.0_01535.1_g00004.1

Targets with a motif in a conserved element (67):
Rsa1.0_00001.1_g00061.1, Rsa1.0_00004.1_g00023.1, Rsa1.0_00020.1_g00033.1, Rsa1.0_00055.1_g00004.1, Rsa1.0_00062.1_g00039.1, Rsa1.0_00065.1_g00061.1, Rsa1.0_00071.1_g00008.1, Rsa1.0_00071.1_g00022.1, Rsa1.0_00093.1_g00025.1, Rsa1.0_00101.1_g00011.1, Rsa1.0_00113.1_g00023.1, Rsa1.0_00123.1_g00013.1, Rsa1.0_00158.1_g00016.1, Rsa1.0_00158.1_g00017.1, Rsa1.0_00160.1_g00004.1, Rsa1.0_00170.1_g00008.1, Rsa1.0_00174.1_g00008.1, Rsa1.0_00201.1_g00001.1, Rsa1.0_00201.1_g00014.1, Rsa1.0_00201.1_g00041.1, Rsa1.0_00204.1_g00019.1, Rsa1.0_00222.1_g00006.1, Rsa1.0_00280.1_g00013.1, Rsa1.0_00333.1_g00010.1, Rsa1.0_00339.1_g00034.1,
Rsa1.0_00385.1_g00014.1, Rsa1.0_00387.1_g00044.1, Rsa1.0_00425.1_g00011.1, Rsa1.0_00425.1_g00012.1, Rsa1.0_00473.1_g00020.1, Rsa1.0_00508.1_g00015.1, Rsa1.0_00516.1_g00009.1, Rsa1.0_00549.1_g00007.1, Rsa1.0_00556.1_g00034.1, Rsa1.0_00568.1_g00009.1, Rsa1.0_00892.1_g00007.1, Rsa1.0_00915.1_g00021.1, Rsa1.0_00949.1_g00003.1, Rsa1.0_00960.1_g00009.1, Rsa1.0_00990.1_g00004.1, Rsa1.0_00999.1_g00003.1, Rsa1.0_01004.1_g00002.1, Rsa1.0_01012.1_g00003.1, Rsa1.0_01149.1_g00003.1, Rsa1.0_01302.1_g00005.1, Rsa1.0_01332.1_g00005.1, Rsa1.0_01501.1_g00001.1, Rsa1.0_01600.1_g00005.1, Rsa1.0_01662.1_g00007.1, Rsa1.0_01733.1_g00005.1,
Rsa1.0_01846.1_g00002.1, Rsa1.0_01985.1_g00004.1, Rsa1.0_02233.1_g00002.1, Rsa1.0_02720.1_g00003.1, Rsa1.0_02910.1_g00001.1, Rsa1.0_02937.1_g00001.1, Rsa1.0_04002.1_g00004.1, Rsa1.0_04071.1_g00002.1, Rsa1.0_04085.1_g00001.1, Rsa1.0_04134.1_g00004.1, Rsa1.0_04387.1_g00003.1, Rsa1.0_05006.1_g00002.1, Rsa1.0_05410.1_g00001.1, Rsa1.0_05442.1_g00003.1, Rsa1.0_05804.1_g00002.1, Rsa1.0_06206.1_g00001.1, Rsa1.0_06469.1_g00001.1
